Pathway: beta-Alanine metabolism - Roseomonas sp. FDAARGOS_362
KEGG pathway ros00410
Organism: Roseomonas sp. FDAARGOS_362 (Prokaryotes > Bacteria > Alphaproteobacteria > Roseomonas)
Genes are placed on KEGG's reference pathway by orthology. The organism may not use every step.
Class: Metabolism > Metabolism of other amino acids

Reactions:
Propenoyl-CoA <=> 3-Hydroxypropionyl-CoA. 3-Hydroxypropionyl-CoA <=> Propenoyl-CoA + H2O (R03045, EC 4.2.1.17). Catalysed by enoyl-CoA hydratase: CTJ15_05275.
3-Oxopropanoate => Acetyl-CoA. 3-Oxopropanoate + CoA + NAD+ <=> Acetyl-CoA + CO2 + NADH + H+ (R00705, EC 1.2.1.18, 1.2.1.27). Catalysed by malonate-semialdehyde dehydrogenase (acetylating) / methylmalonate-semialdehyde dehydrogenase: mmsA (CTJ15_00745).
3-Oxopropanoate => Acetyl-CoA. 3-Oxopropanoate + CoA + NADP+ <=> Acetyl-CoA + CO2 + NADPH + H+ (R00706, EC 1.2.1.18). Catalysed by malonate-semialdehyde dehydrogenase (acetylating) / methylmalonate-semialdehyde dehydrogenase: mmsA.
5,6-Dihydrouracil <=> 3-Ureidopropionate. 5,6-Dihydrouracil + H2O <=> 3-Ureidopropionate (R02269, EC 3.5.2.2). Catalysed by dihydropyrimidinase: hydA (CTJ15_19100).
3-Ureidopropionate <=> beta-Alanine. 3-Ureidopropionate + H2O <=> beta-Alanine + CO2 + Ammonia (R00905, EC 3.5.1.6). Catalysed by beta-ureidopropionase / N-carbamoyl-L-amino-acid hydrolase: CTJ15_23375, CTJ15_11075, CTJ15_08700.
3-Aminopropanal => beta-Alanine. 3-Aminopropanal + NAD+ + H2O <=> beta-Alanine + NADH + H+ (R00904, EC 1.2.1.3). Catalysed by aldehyde dehydrogenase (NAD+): CTJ15_14995.
4-Aminobutyraldehyde => 4-Aminobutanoate. 4-Aminobutyraldehyde + NAD+ + H2O <=> 4-Aminobutanoate + NADH + H+ (R02549, EC 1.2.1.3). Catalysed by aldehyde dehydrogenase (NAD+): CTJ15_14995.
